16S rRNA modification in Pusillibacter faecalis MM59

Genome GCF_018408705.1 (Clostridia); 9 of 16 orthologous groups present.

- RsmA, 16S rRNA A1518 and A1519 N6-dimethyltransferase RsmA/KsgA/DIM1 (COG0030; EC 2.1.1.182): KJS55_RS00165 (WP_187028852.1, 286 aa)
- RsmB, 16S rRNA C967 or C1407 C5-methylase, RsmB/RsmF family (COG0144; EC 2.1.1.176): KJS55_RS15430 (WP_228300583.1, 439 aa)
- RsmD, 16S rRNA G966 N2-methylase RsmD (COG0742; EC 2.1.1.171): KJS55_RS02095 (WP_187031696.1, 190 aa)
- RsmG, 16S rRNA G527 N7-methylase RsmG (COG0357; EC 2.1.1.170): KJS55_RS07145 (WP_187030044.1, 231 aa)
- RmsH, 16S rRNA C1402 N4-methylase RsmH (COG0275; EC 2.1.1.199): KJS55_RS02075 (WP_213542592.1, 315 aa)
- RsmI, 16S rRNA C1402 (ribose-2'-O) methylase RsmI (COG0313; EC 2.1.1.198): KJS55_RS01775 (WP_213542571.1, 279 aa)
- RimM, 16S rRNA maturation factor RimM (COG0806): KJS55_RS12270 (WP_213543405.1, 162 aa)
- RsuA, 16S rRNA U516 or 23S rRNA U2605 pseudouridylate synthase RsuA (COG1187; EC 5.4.99.19): KJS55_RS03110 (WP_187032089.1, 239 aa), KJS55_RS15305 (WP_213543781.1, 237 aa)
- YbeY, 16S rRNA maturation RNase YbeY (COG0319): KJS55_RS02275 (WP_228300436.1, 163 aa)
Not found in this genome: RsmC (COG2813), RsmE (COG1385), IMP4 (COG2136), Nop10 (COG2260), Tsr3 (COG2042), GAR1 (COG3277), RlmE (COG0293)
